# Parathyroid hormone synthesis, secretion and action - Pongo abelii (Sumatran orangutan)
KEGG pathway pon04928
Organism: Pongo abelii (Sumatran orangutan) (Eukaryotes > Animals > Mammals > Primates)
Projected from a reference pathway through KEGG orthologs, so not all of it need apply to this organism.
Class: Organismal Systems > Endocrine system

Parathyroid hormone (PTH) is a key regulator of calcium and phosphorus homeostasis. The principal regulators of PTH secretion are extracellular ionized calcium (Ca2+) and 1,25-dihydroxyvitamin D (1,25(OH)2D3). Under conditions of dietary Ca restriction, a decrement in serum Ca concentration induces release of PTH from the parathyroid gland. PTH acts on bone and kidney to stimulate bone turnover, increase the circulating levels of 1,25(OH)2D3 and calcium and inhibit the reabsorption of phosphate from the glomerular filtrate. This hormone exerts its actions via binding to the PTH/PTH-related peptide receptor (PTH1R). PTH1R primarily activates two sub-types of heterotrimeric Gproteins: Gs and Gq , which in turn regulate the activity of adenylyl cyclases and phospholipase C (PLC) that control the flow of cAMP/PKA and IP/PKC signaling cascades, respectively.

Interactions and regulation (reference wiring, genes placed by orthology)
Calcium cation activates CASR.
CASR activates GNAI1/GNAI3/GNAI2 and GNAQ/GNA11/129052407 [GNAQ].
GNAI1/GNAI3/GNAI2 inhibits ADCY1 group (ADCY1, ADCY2, ADCY3, ADCY4, ADCY5, ADCY6, ADCY7, ADCY8, ADCY9).
ADCY1 group activates 3',5'-Cyclic AMP.
GNAQ/GNA11/129052407 [GNAQ] activates PLCB1 group (PLCB1, PLCB2, PLCB3, PLCB4).
PLCB1 group activates D-myo-Inositol 1,4,5-trisphosphate.
D-myo-Inositol 1,4,5-trisphosphate activates ITPR1/ITPR2/ITPR3.
GCM1/GCM2 induces expression of PTH.
MAFB induces expression of PTH.
GATA3 induces expression of PTH.
SP1 induces expression of PTH.
FGF23 activates FGFR1.
FGFR1 binds KL.
Calcitriol activates VDR.
VDR represses expression of PTH.
MAPK1/MAPK3 activates EGR1.
EGR1 represses expression of PTH.
The complex of FGFR1 + KL indirectly activates MAPK1/MAPK3.
MAPK1/MAPK3 activates SGK1 by phosphorylation.
MAPK1/MAPK3 indirectly inhibits CYP27B1.
MAPK1/MAPK3 indirectly activates CYP24A1.
SGK1 activates WNK1 group (WNK1, WNK4, WNK2, WNK3) and NHERF1 by phosphorylation.
WNK1 group activates TRPV5 and OXSR1/STK39 by phosphorylation.
OXSR1/STK39 activates SLC12A3 by phosphorylation.
Calcium cation activates PRKCA/PRKCB/PRKCG.
PRKCA/PRKCB/PRKCG activates TRPV5 and NHERF1 by phosphorylation.
SLC34A2/SLC34A1/SLC34A3 binds NHERF1.
PTH activates PTH1R.
PTH1R activates ARRB2/ARRB1, GNAQ/GNA11/129052407 [GNAQ], GNAS/129047212 [GNAS], GNA12/GNA13 and GNAI1/GNAI3/GNAI2.
PLCB1 group activates Diacylglycerol.
Diacylglycerol activates PRKCA/PRKCB/PRKCG.
GNA12/GNA13 activates ARHGEF1/ARHGEF11/AKAP13.
ARHGEF1/ARHGEF11/AKAP13 activates RHOA.
RHOA activates PLD1/PLD2.
GNAS/129047212 [GNAS] activates ADCY1 group.
3',5'-Cyclic AMP activates PRKACB/PRKACG/PRKACA.
PRKACB/PRKACG/PRKACA indirectly activates CYP27B1.
PRKACB/PRKACG/PRKACA indirectly inhibits CYP24A1 and MEF2A/MEF2C/MEF2D.
PRKACB/PRKACG/PRKACA activates TRPV5, NHERF1, NACA group (NACA, NACA2, 100459663 [EGD2], 129047180 [EGD2]), CREB1 group (CREB1, ATF2, CREB3L2, CREB3L1, CREB3L4, CREB3, CREB3L3, ATF4, CREB5, ATF6B, 100431578 [ATF4]) and RUNX2 by phosphorylation.
PRKACB/PRKACG/PRKACA indirectly induces expression of NR4A2.
NR4A2 induces expression of FGF23.
MEF2A/MEF2C/MEF2D induces expression of SOST.
RUNX2 induces expression of MMP13.
CREB1 group induces expression of TNFSF11, BCL2, CDKN1A and FOS.
ARRB2/ARRB1 activates ARAF/BRAF/RAF1.
ARAF/BRAF/RAF1 activates MAP2K1 by phosphorylation.
MAP2K1 activates MAPK1/MAPK3 by phosphorylation.
GNAI1/GNAI3/GNAI2 activates MMP14 group (MMP14, MMP15, MMP16, MMP17, MMP24, MMP25).
MMP14 group activates HBEGF.
HBEGF activates EGFR.
EGFR indirectly activates MAPK1/MAPK3.
PTHLH activates PTH1R.
The complex of NACA group + JUND induces expression of BGLAP and LRP5/LRP6.
FOS binds RUNX2.

Genes
PLD1 (100439813): phospholipase D1 isoform X1 [K01115; EC 3.1.4.4]
PLD2 (100457163): phospholipase D2 isoform X1 [K01115; EC 3.1.4.4]
BCL2 (100938429): apoptosis regulator Bcl-2 [K02161]
PRKCA (100434355): protein kinase C alpha type isoform X2 [K02677; EC 2.7.11.13]
LRP5 (100449188): low-density lipoprotein receptor-related protein 5 isoform X1 [K03068]
LRP6 (100452008): low-density lipoprotein receptor-related protein 6 isoform X1 [K03068]
NACA (100172857): nascent polypeptide-associated complex subunit alpha [K03626]
100459663: nascent polypeptide-associated complex subunit alpha [K03626]
NACA2 (100459913): nascent polypeptide-associated complex subunit alpha [K03626]
129047180: nascent polypeptide-associated complex subunit alpha [K03626]
PRKACB (100174748): cAMP-dependent protein kinase catalytic subunit beta isoform 2 [K04345; EC 2.7.11.11]
PRKACG (100431906): cAMP-dependent protein kinase catalytic subunit gamma [K04345; EC 2.7.11.11]
PRKACA (100437102): cAMP-dependent protein kinase catalytic subunit alpha isoform X1 [K04345; EC 2.7.11.11]
GNA12 (100173387): guanine nucleotide-binding protein subunit alpha-12 [K04346]
EGFR (100459280): epidermal growth factor receptor isoform X1 [K04361; EC 2.7.10.1]
FGFR1 (100174545): fibroblast growth factor receptor 1 precursor [K04362; EC 2.7.10.1]
BRAF (100442288): serine/threonine-protein kinase B-raf isoform X6 [K04365; EC 2.7.11.1]
RAF1 (100173732): RAF proto-oncogene serine/threonine-protein kinase [K04366; EC 2.7.11.1]
MAP2K1 (100446021): dual specificity mitogen-activated protein kinase kinase 1 [K04368; EC 2.7.12.2]
MAPK1 (100169740): mitogen-activated protein kinase 1 [K04371; EC 2.7.11.24]
MAPK3 (100431824): mitogen-activated protein kinase 3 [K04371; EC 2.7.11.24]
100431578: cyclic AMP-dependent transcription factor ATF-4 [K04374]
ATF4 (100462459): cyclic AMP-dependent transcription factor ATF-4 [K04374]
FOS (100462290): protein c-Fos [K04379]
ARRB2 (100172117): beta-arrestin-2 [K04439]
ARRB1 (100440492): beta-arrestin-1 isoform X1 [K04439]
JUND (100439438): transcription factor jun-D [K04449]
ATF2 (100450554): cyclic AMP-dependent transcription factor ATF-2 isoform X1 [K04450]
MEF2C (100174751): MADS-box transcription enhancer factor 2C [K04454]
RHOA (100171605): transforming protein RhoA [K04513]
PTH1R (100433870): parathyroid hormone receptor 1 [K04585]
CASR (100459602): calcium-sensing receptor [K04612]
GNAI1 (100172679): guanine nucleotide-binding protein G(i) subunit alpha-1 [K04630]
GNAI3 (100456074): guanine nucleotide-binding protein G(i) subunit alpha-3 [K04630]
GNAI2 (100458137): guanine nucleotide-binding protein G(i) subunit alpha-2 isoform X1 [K04630]
GNAS (100442753): guanine nucleotide-binding protein G(s) subunit alpha isoforms XLas isoform X3 [K04632]
GNAS (103888841): guanine nucleotide-binding protein G(s) subunit alpha isoform X1 [K04632]
129047212: guanine nucleotide-binding protein G(s) subunit alpha [K04632]
GNAQ (100458686): guanine nucleotide-binding protein G(q) subunit alpha isoform X1 [K04634]
129052407: guanine nucleotide-binding protein G(q) subunit alpha [K04634]
GNA11 (100460338): guanine nucleotide-binding protein subunit alpha-11 [K04635]
GNA13 (100461065): guanine nucleotide-binding protein subunit alpha-13 [K04639]
SP1 (100440745): transcription factor Sp1 isoform X1 [K04684]
ITPR1 (100445922): inositol 1,4,5-trisphosphate receptor type 1 isoform X1 [K04958]
ITPR2 (100434318): inositol 1,4,5-trisphosphate receptor type 2 isoform X1 [K04959]
ITPR3 (100434127): inositol 1,4,5-trisphosphate receptor type 3 isoform X1 [K04960]
TRPV5 (100445333): transient receptor potential cation channel subfamily V member 5 [K04974]
PTH (100462630): parathyroid hormone isoform X2 [K05261]
TNFSF11 (100439883): tumor necrosis factor ligand superfamily member 11 isoform X1 [K05473]
PLCB1 (100434502): 1-phosphatidylinositol 4,5-bisphosphate phosphodiesterase beta-1 isoform X1 [K05858; EC 3.1.4.11]
PLCB2 (100458716): 1-phosphatidylinositol 4,5-bisphosphate phosphodiesterase beta-2 isoform X1 [K05858; EC 3.1.4.11]
PLCB3 (100460060): 1-phosphatidylinositol 4,5-bisphosphate phosphodiesterase beta-3 [K05858; EC 3.1.4.11]
PLCB4 (100461961): 1-phosphatidylinositol 4,5-bisphosphate phosphodiesterase beta-4 isoform X5 [K05858; EC 3.1.4.11]
CREB1 (100294619): cyclic AMP-responsive element-binding protein 1 [K05870]
CDKN1A (100453682): cyclin-dependent kinase inhibitor 1 isoform X2 [K06625]
CYP24A1 (100457433): 1,25-dihydroxyvitamin D(3) 24-hydroxylase, mitochondrial [K07436; EC 1.14.15.16]
CYP27B1 (100443915): 25-hydroxyvitamin D-1 alpha hydroxylase, mitochondrial [K07438; EC 1.14.15.18]
MMP14 (100171646): matrix metalloproteinase-14 precursor [K07763; EC 3.4.24.80]
MMP13 (103888514): collagenase 3 [K07994; EC 3.4.24.-]
MMP15 (100441624): matrix metalloproteinase-15 [K07995; EC 3.4.24.-]
MMP16 (100447086): matrix metalloproteinase-16 isoform X1 [K07996; EC 3.4.24.-]
MMP17 (100449668): matrix metalloproteinase-17 [K07997; EC 3.4.24.-]
MMP24 (100447673): matrix metalloproteinase-24 isoform X1 [K08002; EC 3.4.24.-]
MMP25 (100433848): matrix metalloproteinase-25 [K08003; EC 3.4.24.-]
ADCY1 (100449504): adenylate cyclase type 1 [K08041; EC 4.6.1.1]
ADCY2 (100445431): adenylate cyclase type 2 isoform X2 [K08042; EC 4.6.1.1]
ADCY3 (100431221): adenylate cyclase type 3 isoform X1 [K08043; EC 4.6.1.1]
ADCY4 (100460806): adenylate cyclase type 4 [K08044; EC 4.6.1.1]
ADCY5 (100454138): adenylate cyclase type 5 isoform X1 [K08045; EC 4.6.1.1]
ADCY6 (100438178): adenylate cyclase type 6 isoform X2 [K08046; EC 4.6.1.1]
ADCY7 (100436577): adenylate cyclase type 7 [K08047; EC 4.6.1.1]
ADCY8 (100461383): adenylate cyclase type 8 isoform X1 [K08048; EC 4.6.1.1]
ADCY9 (103889530): adenylate cyclase type 9 isoform X1 [K08049; EC 4.6.1.1]
HBEGF (100437870): proheparin-binding EGF-like growth factor [K08523]
RXRA (129048045): retinoic acid receptor RXR-alpha isoform X1 [K08524]
RXRB (100460920): retinoic acid receptor RXR-beta isoform X2 [K08525]
RXRG (100171682): retinoic acid receptor RXR-gamma [K08526]
VDR (100174538): vitamin D3 receptor [K08539]
NR4A2 (100452042): nuclear receptor subfamily 4 group A member 2 [K08558]
OXSR1 (100174028): serine/threonine-protein kinase OSR1 [K08835; EC 2.7.11.1]
STK39 (112132337): STE20/SPS1-related proline-alanine-rich protein kinase [K08835; EC 2.7.11.1]
ARAF (100431871): serine/threonine-protein kinase A-Raf isoform X2 [K08845; EC 2.7.11.1]
WNK1 (100436057): serine/threonine-protein kinase WNK1 isoform X1 [K08867; EC 2.7.11.1]
WNK4 (100448379): serine/threonine-protein kinase WNK4 isoform X1 [K08867; EC 2.7.11.1]
WNK2 (100450375): serine/threonine-protein kinase WNK2 isoform X1 [K08867; EC 2.7.11.1]
WNK3 (100462211): serine/threonine-protein kinase WNK3 [K08867; EC 2.7.11.1]
MAFB (100449843): transcription factor MAFB [K09036]
CREB5 (100439720): cyclic AMP-responsive element-binding protein 5 isoform X3 [K09047]
CREB3L2 (100127093): cyclic AMP-responsive element-binding protein 3-like protein 2 [K09048]
CREB3L1 (100432292): cyclic AMP-responsive element-binding protein 3-like protein 1 isoform X1 [K09048]
CREB3L4 (100436186): cyclic AMP-responsive element-binding protein 3-like protein 4 isoform X1 [K09048]
CREB3 (100438869): cyclic AMP-responsive element-binding protein 3 [K09048]
CREB3L3 (100441756): cyclic AMP-responsive element-binding protein 3-like protein 3 isoform X1 [K09048]
ATF6B (100172895): cyclic AMP-dependent transcription factor ATF-6 beta [K09049]
EGR1 (100453426): early growth response protein 1 [K09203]
MEF2A (100171617): MADS-box transcription enhancer factor 2A [K09260]
MEF2D (100459204): myocyte-specific enhancer factor 2D isoform X2 [K09262]
RUNX2 (100453201): runt-related transcription factor 2 [K09278]
ARHGEF1 (100438951): rho guanine nucleotide exchange factor 1 isoform X1 [K12330]
ARHGEF11 (100450531): rho guanine nucleotide exchange factor 11 isoform X2 [K12331]
PDE4C (100438704): 3',5'-cyclic-AMP phosphodiesterase 4C isoform X1 [K13293; EC 3.1.4.53]
PDE4A (100440902): cAMP-specific 3',5'-cyclic phosphodiesterase 4A [K13293; EC 3.1.4.53]
PDE4D (100458401): 3',5'-cyclic-AMP phosphodiesterase 4D isoform X3 [K13293; EC 3.1.4.53]
PDE4B (100461556): 3',5'-cyclic-AMP phosphodiesterase 4B isoform X1 [K13293; EC 3.1.4.53]
SGK1 (100447685): serine/threonine-protein kinase Sgk1 isoform X1 [K13302; EC 2.7.11.1]
SGK1 (129047236): serine/threonine-protein kinase Sgk1 isoform X2 [K13302; EC 2.7.11.1]
NHERF1 (100435096): sodium/hydrogen exchange regulatory cofactor NHE-RF1 [K13365]
SLC12A3 (100172399): solute carrier family 12 (sodium/chloride transporter), member 3 [K14426]
SLC34A2 (100171622): sodium-dependent phosphate transport protein 2B [K14683]
SLC34A1 (100436382): sodium-dependent phosphate transport protein 2A isoform X1 [K14683]
SLC34A3 (100440722): sodium-dependent phosphate transport protein 2C [K14683]
KL (100439507): klotho [K14756; EC 3.2.1.31]
AKAP13 (100454484): A-kinase anchor protein 13 isoform X5 [K16529]
SOST (100431718): sclerostin [K16834]
GATA3 (100449307): GATA-binding protein 3 [K17895]
PRKCB (100439900): protein kinase C beta type isoform X2 [K19662; EC 2.7.11.13]
PRKCG (100451563): protein kinase C gamma type isoform X1 [K19663; EC 2.7.11.13]
GCM1 (100452572): chorion-specific transcription factor GCM [K21598]
GCM2 (100453675): chorion-specific transcription factor GCM [K21598]
FGF23 (100439010): fibroblast growth factor 23 [K22428]
PTHLH (100443425): parathyroid hormone-related protein [K22608]
BGLAP (100431567): osteocalcin [K22609]
